Butanoate metabolism in Virgibacillus dakarensis Marseille P3469
Subsystem of EMBL GEMs Virgibacillus dakarensis Marseille P3469, a genome-scale metabolic model of Virgibacillus dakarensis Marseille P3469. It holds 4 reactions and 6 genes.
The model file names no subsystems; reactions are grouped by the subsystem or pathway that their identifiers have in BiGG, VMH, KEGG or MetaCyc, so a group may be only a fragment of its pathway.

1. R R  butanediol dehydrogenase (BTDD_RR), EC 1.1.1.4
   NAD+ + R R 2 3 Butanediol <-> H+ + NADH + R Acetoin  (cytosol)
   Genes: WP_088052439.1 or WP_088052440.1

2. Butyrate kinase (BUTKr), EC 2.7.2.7
   ATP + Butyrate (n-C4:0) -> ADP + Butanoyl phosphate  (cytosol)
   Genes: WP_088050580.1

3. Phosphate butyryltransferase (PBUTT), EC 2.3.1.19
   Butanoyl-CoA + Phosphate <-> CoA + Butanoyl phosphate  (cytosol)
   Genes: WP_088050582.1 or WP_088052128.1

4. HCO3 equilibration reaction (HCO3E), EC 4.2.1.1
   CO2 + H2O <-> H+ + Bicarbonate  (cytosol)
   Genes: WP_088049610.1 (can also be spontaneous)

Genes: WP_088052439.1, WP_088052440.1, WP_088050580.1, WP_088049610.1, WP_088050582.1, WP_088052128.1